# Pyrimidine metabolism - Lelliottia amnigena
KEGG pathway laz00240
Organism: Lelliottia amnigena (Prokaryotes > Bacteria > Enterobacteria > Lelliottia)
Derived from the reference map by orthology, which does not show that the pathway is active here.
Class: Metabolism > Nucleotide metabolism

[De novo pyrimidine biosynthesis, glutamine (+ PRPP) => UMP (module M00051, complete in this genome)]
Step 1: L-Glutamine => Carbamoyl phosphate. 2 ATP + L-Glutamine + HCO3- + H2O <=> 2 ADP + Orthophosphate + L-Glutamate + Carbamoyl phosphate (R00575, EC 6.3.5.5). Catalysed by carbamoyl-phosphate synthase large subunit: carB (A8A57_03435); carbamoyl-phosphate synthase small subunit: A8A57_03430.
Step 2: Carbamoyl phosphate => N-Carbamoyl-L-aspartate. Carbamoyl phosphate + L-Aspartate <=> Orthophosphate + N-Carbamoyl-L-aspartate (R01397, EC 2.1.3.2). Catalysed by aspartate carbamoyltransferase catalytic subunit: A8A57_02530; aspartate carbamoyltransferase regulatory subunit: A8A57_02525.
Step 3: N-Carbamoyl-L-aspartate <=> (S)-Dihydroorotate. (S)-Dihydroorotate + H2O <=> N-Carbamoyl-L-aspartate (R01993, EC 3.5.2.3). Catalysed by dihydroorotase: A8A57_02445, A8A57_08265.
Step 4: (S)-Dihydroorotate <=> Orotate. (S)-Dihydroorotate + Quinone <=> Orotate + Hydroquinone (R01868, EC 1.3.5.2). Catalysed by dihydroorotate dehydrogenase: A8A57_07825.
Step 5: Orotate + 5-Phospho-alpha-D-ribose 1-diphosphate <=> Orotidine 5'-phosphate. Orotidine 5'-phosphate + Diphosphate <=> Orotate + 5-Phospho-alpha-D-ribose 1-diphosphate (R01870, EC 2.4.2.10). Catalysed by orotate phosphoribosyltransferase: A8A57_00625.
Step 6: Orotidine 5'-phosphate => UMP. Orotidine 5'-phosphate <=> UMP + CO2 (R00965, EC 4.1.1.23). Catalysed by orotidine-5'-phosphate decarboxylase: A8A57_11745.

[Pyrimidine deoxyribonucleotide biosynthesis, UDP => dTTP (module M00938, complete in this genome)]
Step 1: UDP => dUDP. dUDP + Thioredoxin disulfide + H2O <=> Thioredoxin + UDP (R02018, EC 1.17.4.1). Catalysed by ribonucleoside-diphosphate reductase alpha chain: A8A57_14545, A8A57_16300; ribonucleoside-diphosphate reductase beta chain: A8A57_14550, A8A57_16305.
Step 2: dUDP <=> dUTP. ATP + dUDP <=> ADP + dUTP (R02331, EC 2.7.4.6). Catalysed by nucleoside-diphosphate kinase: A8A57_15535.
Step 3: dUTP => dUMP. dUTP + H2O <=> dUMP + Diphosphate (R02100, EC 3.6.1.23). Catalysed by dUTP diphosphatase: A8A57_00635.
Step 4: dUMP => dTMP. dUMP + 5,10-Methylenetetrahydrofolate <=> Dihydrofolate + dTMP (R02101, EC 2.1.1.45). Catalysed by thymidylate synthase: A8A57_16965.
Step 5: dTMP => dTDP. ATP + dTMP <=> ADP + dTDP (R02094, EC 2.7.4.9). Catalysed by dTMP kinase: A8A57_08450.
Step 6: dTDP <=> dTTP. ATP + dTDP <=> ADP + dTTP (R02093, EC 2.7.4.6). Catalysed by nucleoside-diphosphate kinase: A8A57_15535.

[Pyrimidine ribonucleotide biosynthesis, UMP => UDP/UTP,CDP/CTP (module M00052, complete in this genome)]
Step 1: UMP <=> UDP. ATP + UMP <=> ADP + UDP (R00158, EC 2.7.4.22). Catalysed by uridylate kinase: A8A57_04040.
Step 2: UDP <=> UTP. ATP + UDP <=> ADP + UTP (R00156, EC 2.7.4.6). Catalysed by nucleoside-diphosphate kinase: A8A57_15535.
Step 3: UTP => CTP. ATP + UTP + Ammonia <=> ADP + Orthophosphate + CTP (R00571, EC 6.3.4.2). Catalysed by CTP synthase: pyrG (A8A57_16770). Alternatively: ATP + UTP + L-Glutamine + H2O <=> ADP + Orthophosphate + CTP + L-Glutamate (R00573, EC 6.3.4.2). Catalysed by CTP synthase: pyrG.
Step 4: CTP <=> CDP. ATP + CDP <=> ADP + CTP (R00570, EC 2.7.4.6). Catalysed by nucleoside-diphosphate kinase: A8A57_15535.

[Deoxyribonucleotide biosynthesis, ADP/GDP/CDP/UDP => dATP/dGTP/dCTP/dUTP (module M00053, complete in this genome)]
Step 1: ADP => dADP. dADP + Thioredoxin disulfide + H2O <=> Thioredoxin + ADP (R02017, EC 1.17.4.1). Catalysed by ribonucleoside-diphosphate reductase alpha chain: A8A57_14545, A8A57_16300; ribonucleoside-diphosphate reductase beta chain: A8A57_14550, A8A57_16305.
Step 2: dADP => dATP. ATP + dADP <=> ADP + dATP (R01137, EC 2.7.4.6). Catalysed by nucleoside-diphosphate kinase: A8A57_15535.
Step 3: New starting compound: GDP => dGDP. dGDP + Thioredoxin disulfide + H2O <=> GDP + Thioredoxin (R02019, EC 1.17.4.1). Catalysed by ribonucleoside-diphosphate reductase alpha chain: A8A57_14545, A8A57_16300; ribonucleoside-diphosphate reductase beta chain: A8A57_14550, A8A57_16305.
Step 4: dGDP => dGTP. ATP + dGDP <=> ADP + dGTP (R01857, EC 2.7.4.6). Catalysed by nucleoside-diphosphate kinase: A8A57_15535.
Step 5: New starting compound: CDP => dCDP. dCDP + Thioredoxin disulfide + H2O <=> Thioredoxin + CDP (R02024, EC 1.17.4.1). Catalysed by ribonucleoside-diphosphate reductase alpha chain: A8A57_14545, A8A57_16300; ribonucleoside-diphosphate reductase beta chain: A8A57_14550, A8A57_16305.
Step 6: dCDP <=> dCTP. ATP + dCDP <=> ADP + dCTP (R02326, EC 2.7.4.6). Catalysed by nucleoside-diphosphate kinase: A8A57_15535.
Step 7: New starting compound: UDP => dUDP. Reaction R02018 (A8A57_14545, A8A57_16300, A8A57_14550, A8A57_16305), as in step 1 of module M00938.
Step 8: dUDP <=> dUTP. Reaction R02331 (A8A57_15535), as in step 2 of module M00938.

[Further reactions]
  3-Oxopropanoate => 3-Hydroxypropanoate. 3-Hydroxypropanoate + NADP+ <=> 3-Oxopropanoate + NADPH + H+ (R09289, EC 1.1.1.-). Catalysed by 3-hydroxy acid dehydrogenase / malonic semialdehyde reductase: A8A57_09945.
  Uracil => UMP. UMP + Diphosphate <=> Uracil + 5-Phospho-alpha-D-ribose 1-diphosphate (R00966, EC 2.4.2.9). Catalysed by uracil phosphoribosyltransferase: A8A57_15410.
  UMP => Uridine. UMP + H2O <=> Uridine + Orthophosphate (R00963, EC 3.1.3.5, 3.1.3.-). Catalysed by 5'-nucleotidase: A8A57_06315; 5'/3'-nucleotidase: A8A57_16665; pyrimidine 5'-nucleotidase: A8A57_03100; 5'-nucleotidase / UDP-sugar diphosphatase: ushA (A8A57_05160).
  Uridine => UMP. ATP + Uridine <=> ADP + UMP (R00964, EC 2.7.1.48). Catalysed by uridine kinase: A8A57_13930.
  UMP => Uracil. UMP + H2O <=> Uracil + D-Ribose 5-phosphate (R12955, EC 3.2.2.10). Catalysed by pyrimidine/purine-5'-nucleotide nucleosidase: A8A57_16840.
  Uridine => UMP. UTP + Uridine <=> UDP + UMP (R00967). Catalysed by uridine kinase: A8A57_13930.
  Uridine => UMP. GTP + Uridine <=> GDP + UMP (R00968, EC 2.7.1.48). Catalysed by uridine kinase: A8A57_13930.
  Uridine => UMP. ITP + Uridine <=> IDP + UMP (R00970). Catalysed by uridine kinase: A8A57_13930.
  Uridine => Uracil. Uridine + H2O <=> Uracil + D-Ribose (R01080, EC 3.2.2.3, 3.2.2.8). Catalysed by pyrimidine-specific ribonucleoside hydrolase: A8A57_06220.
  Uridine <=> Uracil. Uridine + Orthophosphate <=> Uracil + alpha-D-Ribose 1-phosphate (R01876, EC 2.4.2.2, 2.4.2.3). Catalysed by uridine phosphorylase: A8A57_20635; purine/pyrimidine-nucleoside phosphorylase: A8A57_04565.
  Uridine => UMP. dGTP + Uridine <=> dGDP + UMP (R01880). Catalysed by uridine kinase: A8A57_13930.
  Uridine => UMP. dTTP + Uridine <=> dTDP + UMP (R02097). Catalysed by uridine kinase: A8A57_13930.
  Uridine => UMP. dCTP + Uridine <=> dCDP + UMP (R02327). Catalysed by uridine kinase: A8A57_13930.
  Uridine => UMP. dUTP + Uridine <=> dUDP + UMP (R02332). Catalysed by uridine kinase: A8A57_13930.
  dUMP => dUDP. ATP + dUMP <=> ADP + dUDP (R02098, EC 2.7.4.9). Catalysed by dTMP kinase: A8A57_08450.
  dUMP => Deoxyuridine. dUMP + H2O <=> Deoxyuridine + Orthophosphate (R02102, EC 3.1.3.5, 3.1.3.89, 3.1.3.-). Catalysed by 5'-nucleotidase: A8A57_06315; 5'/3'-nucleotidase: A8A57_16665; 5'-deoxynucleotidase: A8A57_14745; pyrimidine 5'-nucleotidase: A8A57_03100; 5'-nucleotidase / UDP-sugar diphosphatase: ushA.
  Deoxyuridine => dUMP. ATP + Deoxyuridine <=> ADP + dUMP (R02099, EC 2.7.1.21). Catalysed by thymidine kinase: A8A57_12010.
  Deoxyuridine <=> Uracil. Deoxyuridine + Orthophosphate <=> Uracil + 2-Deoxy-D-ribose 1-phosphate (R02484, EC 2.4.2.3, 2.4.2.4). Catalysed by uridine phosphorylase: A8A57_20635; thymidine phosphorylase: A8A57_03145.
  dTMP => Thymidine. dTMP + H2O <=> Thymidine + Orthophosphate (R01569, EC 3.1.3.5, 3.1.3.89, 3.1.3.-). Catalysed by 5'-nucleotidase: A8A57_06315; 5'/3'-nucleotidase: A8A57_16665; 5'-deoxynucleotidase: A8A57_14745; pyrimidine 5'-nucleotidase: A8A57_03100; 5'-nucleotidase / UDP-sugar diphosphatase: ushA.
  Thymidine => dTMP. ATP + Thymidine <=> ADP + dTMP (R01567, EC 2.7.1.21). Catalysed by thymidine kinase: A8A57_12010.
  dTMP => Thymine. dTMP + H2O <=> Thymine + 2-Deoxy-D-ribose 1-phosphate (R12956, EC 3.2.2.10). Catalysed by pyrimidine/purine-5'-nucleotide nucleosidase: A8A57_16840.
  Thymidine <=> Thymine + 2-Deoxy-D-ribose 1-phosphate. Thymidine + Orthophosphate <=> Thymine + 2-Deoxy-D-ribose 1-phosphate (R01570, EC 2.4.2.2, 2.4.2.4). Catalysed by thymidine phosphorylase: A8A57_03145; purine/pyrimidine-nucleoside phosphorylase: A8A57_04565.
  dTTP => dTMP. dTTP + H2O <=> dTMP + Diphosphate (R11323, EC 3.6.1.9, 3.6.1.-). Catalysed by nucleoside triphosphate diphosphatase: A8A57_16775; nucleoside triphosphate pyrophosphatase: A8A57_19145.
  UTP => UMP. UTP + H2O <=> UMP + Diphosphate (R00662, EC 3.6.1.9, 3.6.1.-). Catalysed by nucleoside triphosphate diphosphatase: A8A57_16775; nucleoside triphosphate pyrophosphatase: A8A57_19145; UTP pyrophosphatase: A8A57_18340.
  UTP => dUTP. UTP + Formate <=> dUTP + CO2 + H2O (R11635, EC 1.1.98.6). Catalysed by ribonucleoside-triphosphate reductase (formate): A8A57_02485.
  CTP => CMP. CTP + H2O <=> CMP + Diphosphate (R00515, EC 3.6.1.65, 3.6.1.9, 3.6.1.-). Catalysed by nucleoside triphosphate diphosphatase: A8A57_16775; nucleoside triphosphate pyrophosphatase: A8A57_19145; (d)CTP diphosphatase: A8A57_08840.
  CMP => Cytosine. CMP + H2O <=> Cytosine + D-Ribose 5-phosphate (R00510, EC 3.2.2.10). Catalysed by pyrimidine/purine-5'-nucleotide nucleosidase: A8A57_16840.
  Cytosine => Uracil. Cytosine + H2O <=> Uracil + Ammonia (R00974, EC 3.5.4.1). Catalysed by cytosine/creatinine deaminase: A8A57_19730.
  Cytosine <=> Cytidine. Cytidine + Orthophosphate <=> Cytosine + alpha-D-Ribose 1-phosphate (R02296, EC 2.4.2.2). Catalysed by purine/pyrimidine-nucleoside phosphorylase: A8A57_04565.
  Cytidine => CMP. ATP + Cytidine <=> ADP + CMP (R00513, EC 2.7.1.48). Catalysed by uridine kinase: A8A57_13930.
  CMP => Cytidine. CMP + H2O <=> Cytidine + Orthophosphate (R00511, EC 3.1.3.5, 3.1.3.-). Catalysed by 5'-nucleotidase: A8A57_06315; 5'/3'-nucleotidase: A8A57_16665; pyrimidine 5'-nucleotidase: A8A57_03100; 5'-nucleotidase / UDP-sugar diphosphatase: ushA.
  Cytidine => CMP. UTP + Cytidine <=> UDP + CMP (R00516). Catalysed by uridine kinase: A8A57_13930.
  CMP <=> CDP. ATP + CMP <=> ADP + CDP (R00512, EC 2.7.4.25). Catalysed by CMP/dCMP kinase: A8A57_07685.
  dCTP => dCMP. dCTP + H2O <=> dCMP + Diphosphate (R01668, EC 3.6.1.65). Catalysed by (d)CTP diphosphatase: A8A57_08840.
  dCMP => Deoxycytidine. dCMP + H2O <=> Deoxycytidine + Orthophosphate (R01664, EC 3.1.3.5, 3.1.3.89, 3.1.3.-). Catalysed by 5'-nucleotidase: A8A57_06315; 5'/3'-nucleotidase: A8A57_16665; 5'-deoxynucleotidase: A8A57_14745; pyrimidine 5'-nucleotidase: A8A57_03100; 5'-nucleotidase / UDP-sugar diphosphatase: ushA.
  dCMP <=> dCDP. ATP + dCMP <=> ADP + dCDP (R01665, EC 2.7.4.25). Catalysed by CMP/dCMP kinase: A8A57_07685.
  2'-Deoxy-5-hydroxymethylcytidine-5'-diphosphate => 2'-Deoxy-5-hydroxymethylcytidine-5'-triphosphate. 2'-Deoxy-5-hydroxymethylcytidine-5'-diphosphate + ATP <=> 2'-Deoxy-5-hydroxymethylcytidine-5'-triphosphate + ADP (R00139, EC 2.7.4.6). Catalysed by nucleoside-diphosphate kinase: A8A57_15535.
  Deoxycytidine => Deoxyuridine. Deoxycytidine + H2O <=> Deoxyuridine + Ammonia (R02485, EC 3.5.4.5). Catalysed by cytidine deaminase: A8A57_14270.
  dCTP => dUTP. dCTP + H2O <=> dUTP + Ammonia (R02325, EC 3.5.4.13). Catalysed by dCTP deaminase: A8A57_13925.
  Cytidine => CMP. GTP + Cytidine <=> GDP + CMP (R00517, EC 2.7.1.48). Catalysed by uridine kinase: A8A57_13930.
  Cytidine => CMP. dATP + Cytidine <=> dADP + CMP (R01548). Catalysed by uridine kinase: A8A57_13930.
  Cytidine => Uridine. Cytidine + H2O <=> Uridine + Ammonia (R01878, EC 3.5.4.5). Catalysed by cytidine deaminase: A8A57_14270.
  Cytidine => CMP. dGTP + Cytidine <=> dGDP + CMP (R02091). Catalysed by uridine kinase: A8A57_13930.
  Cytidine => Cytosine. Cytidine + H2O <=> Cytosine + D-Ribose (R02137, EC 3.2.2.8). Catalysed by pyrimidine-specific ribonucleoside hydrolase: A8A57_06220.
  Cytidine => CMP. dCTP + Cytidine <=> dCDP + CMP (R02371). Catalysed by uridine kinase: A8A57_13930.
  Cytidine => CMP. dUTP + Cytidine <=> dUDP + CMP (R02372). Catalysed by uridine kinase: A8A57_13930.
  CTP => dCTP. CTP + Formate <=> dCTP + CO2 + H2O (R11636, EC 1.1.98.6). Catalysed by ribonucleoside-triphosphate reductase (formate): A8A57_02485.
  5-Methylcytosine => Thymine. 5-Methylcytosine + H2O <=> Thymine + Ammonia (R01411, EC 3.5.4.1). Catalysed by cytosine/creatinine deaminase: A8A57_19730.
  2',3'-Cyclic UMP => 3'-UMP. 2',3'-Cyclic UMP + H2O <=> 3'-UMP (R03538, EC 3.1.4.16). Catalysed by 2',3'-cyclic-nucleotide 2'-phosphodiesterase / 3'-nucleotidase: A8A57_02265.
  3'-UMP => Uridine. 3'-UMP + H2O <=> Uridine + Orthophosphate (R01877, EC 3.1.3.6). Catalysed by 2',3'-cyclic-nucleotide 2'-phosphodiesterase / 3'-nucleotidase: A8A57_02265; 5'/3'-nucleotidase: A8A57_16665.
  2',3'-Cyclic CMP => 3'-CMP. 2',3'-Cyclic CMP + H2O <=> 3'-CMP (R03929, EC 3.1.4.16). Catalysed by 2',3'-cyclic-nucleotide 2'-phosphodiesterase / 3'-nucleotidase: A8A57_02265.
  3'-CMP => Cytidine. 3'-CMP + H2O <=> Cytidine + Orthophosphate (R02370, EC 3.1.3.6). Catalysed by 2',3'-cyclic-nucleotide 2'-phosphodiesterase / 3'-nucleotidase: A8A57_02265; 5'/3'-nucleotidase: A8A57_16665.

[Modules complete in this genome]
  De novo pyrimidine biosynthesis, glutamine (+ PRPP) => UMP (M00051)
  Pyrimidine ribonucleotide biosynthesis, UMP => UDP/UTP,CDP/CTP (M00052)
  Deoxyribonucleotide biosynthesis, ADP/GDP/CDP/UDP => dATP/dGTP/dCTP/dUTP (M00053)
  Pyrimidine deoxyribonucleotide biosynthesis, UDP => dTTP (M00938)
